Ascorbate and aldarate metabolism in Tetzosporium hominis
Subsystem of 2020506.3 (emmamglass/ProbioticsAndWomensHealth), a genome-scale metabolic model of Tetzosporium hominis. It holds 3 reactions and 4 genes.
The model file names no subsystems; reactions are grouped by the subsystem or pathway that their identifiers have in BiGG, VMH, KEGG or MetaCyc, so a group may be only a fragment of its pathway.
The model names genes by KEGG entries, such as psyo:PB01_05270. These are probably homologs, not this organism's own genes.

- Glucurone + 2 H2O + NAD <-> D-Glucarate + NADH + 3 H+ in the cytosol. D-Glucuronolactone:NAD+ oxidoreductase (EC 1.2.1.3), encoded by psyo:PB01_05270 or sld:T261_0279.
- L-Ascorbate + Protein N-pros-phosphohistidine <-> L-Ascorbate 6-phosphate + Protein histidine in the cytosol. rxn07486 (EC 2.7.1.69), encoded by bli:BL01776.
- L-Ascorbate 6-phosphate + H2O <-> 3-keto-L-gulonate-6-phosphate in the cytosol. L-ascorbate 6-phosphate lactonase (EC 3.1.1.-), encoded by efa:EF1125.